GMP biosynthesis via salvage pathway in Aliirhizobium wenxiniae

Class: Purine metabolism. Proteins placed by automatic annotation (unreviewed entries).

Sub-pathway: GMP from guanine
Step 1 of 1: hypoxanthine phosphoribosyltransferase (EC 2.4.2.8); xanthine phosphoribosyltransferase (EC 2.4.2.22). Genes: gpt (HNQ72_000058, A0A7W9Y1G1)
  GMP + diphosphate = guanine + 5-phospho-alpha-D-ribose 1-diphosphate [RHEA:25424]
  IMP + diphosphate = hypoxanthine + 5-phospho-alpha-D-ribose 1-diphosphate [RHEA:17973]
  XMP + diphosphate = xanthine + 5-phospho-alpha-D-ribose 1-diphosphate [RHEA:10800]
